# Amino sugar and nucleotide sugar metabolism - Tropicibacter oceani
KEGG pathway try00520
Organism: Tropicibacter oceani (Prokaryotes > Bacteria > Alphaproteobacteria > Tropicibacter)
Derived from the reference map by orthology, which does not show that the pathway is active here.
Class: Metabolism > Glycan biosynthesis and metabolism

UDP-MurNAc biosynthesis, Fru-6P => UDP-MurNAc (module M00995, complete in this genome)
(1) D-Fructose 6-phosphate => D-Glucosamine 6-phosphate. L-Glutamine + D-Fructose 6-phosphate <=> L-Glutamate + D-Glucosamine 6-phosphate (R00768, EC 2.6.1.16). Catalysed by glutamine---fructose-6-phosphate transaminase (isomerizing): glmS (QF118_11350).
(2) D-Glucosamine 6-phosphate <=> alpha-D-Glucosamine 1-phosphate. alpha-D-Glucosamine 1-phosphate <=> D-Glucosamine 6-phosphate (R02060, EC 5.4.2.10). Catalysed by phosphoglucosamine mutase: glmM (QF118_09875).
(3) alpha-D-Glucosamine 1-phosphate => N-Acetyl-alpha-D-glucosamine 1-phosphate. Acetyl-CoA + alpha-D-Glucosamine 1-phosphate <=> CoA + N-Acetyl-alpha-D-glucosamine 1-phosphate (R05332, EC 2.3.1.157). Catalysed by bifunctional UDP-N-acetylglucosamine pyrophosphorylase / glucosamine-1-phosphate N-acetyltransferase: glmU (QF118_11355).
(4) N-Acetyl-alpha-D-glucosamine 1-phosphate => UDP-N-acetyl-alpha-D-glucosamine. UTP + N-Acetyl-alpha-D-glucosamine 1-phosphate <=> Diphosphate + UDP-N-acetyl-alpha-D-glucosamine (R00416, EC 2.7.7.23). Catalysed by bifunctional UDP-N-acetylglucosamine pyrophosphorylase / glucosamine-1-phosphate N-acetyltransferase: glmU.
(5) UDP-N-acetyl-alpha-D-glucosamine => UDP-N-acetyl-3-(1-carboxyvinyl)-D-glucosamine. Phosphoenolpyruvate + UDP-N-acetyl-alpha-D-glucosamine <=> UDP-N-acetyl-3-(1-carboxyvinyl)-D-glucosamine + Orthophosphate (R00660, EC 2.5.1.7). Catalysed by UDP-N-acetylglucosamine 1-carboxyvinyltransferase: murA (QF118_16300).
(6) UDP-N-acetyl-3-(1-carboxyvinyl)-D-glucosamine => UDP-N-acetylmuramate. UDP-N-acetylmuramate + NAD+ <=> UDP-N-acetyl-3-(1-carboxyvinyl)-D-glucosamine + NADH + H+ (R03191, EC 1.3.1.98). Catalysed by UDP-N-acetylmuramate dehydrogenase: murB (QF118_15430). Alternatively: UDP-N-acetylmuramate + NADP+ <=> UDP-N-acetyl-3-(1-carboxyvinyl)-D-glucosamine + NADPH + H+ (R03192, EC 1.3.1.98). Catalysed by UDP-N-acetylmuramate dehydrogenase: murB.

UDP-Glc biosynthesis, Glc => UDP-Glc (module M00549, complete in this genome)
(1) alpha-D-Glucose => alpha-D-Glucose 6-phosphate. ATP + alpha-D-Glucose <=> ADP + alpha-D-Glucose 6-phosphate (R01786, EC 2.7.1.2). Catalysed by glucokinase: QF118_14000.
(2) alpha-D-Glucose 6-phosphate <=> D-Glucose 1-phosphate. D-Glucose 1-phosphate <=> alpha-D-Glucose 6-phosphate (R00959, EC 5.4.2.2). Catalysed by phosphoglucomutase: QF118_14005.
(3) D-Glucose 1-phosphate <=> UDP-glucose. UTP + D-Glucose 1-phosphate <=> Diphosphate + UDP-glucose (R00289, EC 2.7.7.9). Catalysed by UTP--glucose-1-phosphate uridylyltransferase: galU (QF118_02240).

GDP-Man biosynthesis, Fru-6P => GDP-Man (module M01000, complete in this genome)
(1) D-Fructose 6-phosphate <=> D-Mannose 6-phosphate. D-Mannose 6-phosphate <=> D-Fructose 6-phosphate (R00772, EC 5.3.1.8). Catalysed by mannose-1-phosphate guanylyltransferase / mannose-6-phosphate isomerase: QF118_01750, QF118_02840.
(2) D-Mannose 6-phosphate <=> D-Mannose 1-phosphate (R01818, EC 5.4.2.8). Catalysed by phosphomannomutase: QF118_02830.
(3) D-Mannose 1-phosphate <=> GDP-mannose. GTP + D-Mannose 1-phosphate <=> Diphosphate + GDP-mannose (R00885, EC 2.7.7.13). Catalysed by mannose-1-phosphate guanylyltransferase / mannose-6-phosphate isomerase: QF118_01750, QF118_02840.

UDP-GlcA/GalA biosynthesis, UDP-Glc => UDP-GlcA => UDP-GalA (module M00999, complete in this genome)
(1) UDP-glucose => UDP-glucuronate. UDP-glucose + H2O + 2 NAD+ <=> UDP-glucuronate + 2 NADH + 2 H+ (R00286, EC 1.1.1.22). Catalysed by UDPglucose 6-dehydrogenase: QF118_02705, QF118_02810.
(2) UDP-glucuronate <=> UDP-D-galacturonate (R01385, EC 5.1.3.6). Catalysed by UDP-glucuronate 4-epimerase: QF118_02805.

UDP-Galf biosynthesis, UDP-Glc => UDP-Galf (module M01004, complete in this genome)
(1) UDP-glucose <=> UDP-alpha-D-galactose (R00291, EC 5.1.3.2). Catalysed by UDP-glucose 4-epimerase: galE (QF118_02245).
(2) UDP-alpha-D-galactose <=> UDP-alpha-D-galactofuranose (R00505, EC 5.4.99.9). Catalysed by UDP-galactopyranose mutase: QF118_19635.

UDP-MurNAc biosynthesis, anhMurNAc => UDP-MurNAc (module M00996, partly present)
(1) 1,6-Anhydro-N-acetyl-beta-muramate => N-Acetylmuramic acid 6-phosphate. ATP + 1,6-Anhydro-N-acetyl-beta-muramate + H2O <=> ADP + N-Acetylmuramic acid 6-phosphate (R12755, EC 2.7.1.170). Catalysed by anhydro-N-acetylmuramic acid kinase: QF118_11330.
(2) N-Acetylmuramic acid 6-phosphate => N-Acetylmuramate. Reaction R11785. No gene is listed for this step.
(3) N-Acetylmuramate => N-Acetylmuramic acid alpha-1-phosphate. N-Acetylmuramate + ATP <=> N-Acetylmuramic acid alpha-1-phosphate + ADP (R11024, EC 2.7.1.221). Catalysed by N-acetylmuramate 1-kinase: QF118_03120.
(4) N-Acetylmuramic acid alpha-1-phosphate => UDP-N-acetylmuramate. N-Acetylmuramic acid alpha-1-phosphate + UTP <=> UDP-N-acetylmuramate + Diphosphate (R11025, EC 2.7.7.99). Catalysed by N-acetyl-alpha-D-muramate 1-phosphate uridylyltransferase: QF118_03125.

Further reactions
* N-Acetyl-D-glucosamine 6-phosphate => D-Glucosamine 6-phosphate. N-Acetyl-D-glucosamine 6-phosphate + H2O <=> D-Glucosamine 6-phosphate + Acetate (R02059, EC 3.5.1.25). Catalysed by N-acetylglucosamine-6-phosphate deacetylase: nagA (QF118_19455).
* N-Acetyl-D-glucosamine => N-Acetyl-alpha-D-glucosamine 1-phosphate. N-Acetyl-D-glucosamine + ATP <=> N-Acetyl-alpha-D-glucosamine 1-phosphate + ADP (R08968, EC 2.7.1.162, 2.7.1.-). Catalysed by N-acetylmuramate 1-kinase: QF118_03120.
* D-Glucosamine => D-Glucosamine 6-phosphate. ATP + D-Glucosamine <=> ADP + D-Glucosamine 6-phosphate (R01961, EC 2.7.1.8). Catalysed by glucosamine kinase: QF118_07860.
* Chitobiose => N-Acetyl-D-glucosamine. Chitobiose + H2O <=> 2 N-Acetyl-D-glucosamine (R00022, EC 3.2.1.52). Catalysed by beta-N-acetylhexosaminidase: QF118_12455.
* alpha-D-Glucose 6-phosphate <=> beta-D-Fructose 6-phosphate (R02740, EC 5.3.1.9). Catalysed by glucose-6-phosphate isomerase: pgi (QF118_14665).
* alpha-D-Glucose 6-phosphate <=> D-Fructose 6-phosphate (R13199, EC 5.3.1.9). Catalysed by glucose-6-phosphate isomerase: pgi.
* D-Glucose 1-phosphate <=> ADP-glucose. ATP + D-Glucose 1-phosphate <=> Diphosphate + ADP-glucose (R00948, EC 2.7.7.27). Catalysed by glucose-1-phosphate adenylyltransferase: glgC (QF118_19315).
* D-Glucose 1-phosphate => dTDP-glucose. dTTP + D-Glucose 1-phosphate <=> Diphosphate + dTDP-glucose (R02328, EC 2.7.7.24). Catalysed by glucose-1-phosphate thymidylyltransferase: rfbA (QF118_19710).
* 1,4-beta-D-Xylan => D-Xylose. D-Xylose + 1,4-beta-D-Xylan <=> 1,4-beta-D-Xylan + H2O (R01433, EC 3.2.1.37). Catalysed by xylan 1,4-beta-xylosidase: QF118_08495.
* UDP-L-arabinose <=> UDP-L-arabinofuranose (R09009, EC 5.4.99.9). Catalysed by UDP-galactopyranose mutase: QF118_19635.
* D-Mannose => D-Mannose 6-phosphate. Protein N(pi)-phospho-L-histidine + D-Mannose <=> Protein histidine + D-Mannose 6-phosphate (R02630, EC 2.7.1.191). Catalysed by mannose PTS system EIIA component: QF118_06430.
* GDP-mannose => GDP-D-mannuronate. GDP-mannose + H2O + 2 NAD+ <=> GDP-D-mannuronate + 2 NADH + 2 H+ (R00880, EC 1.1.1.132). Catalysed by GDP-mannose 6-dehydrogenase: QF118_01765.
* D-Fructose => D-Fructose 6-phosphate. ATP + D-Fructose <=> ADP + D-Fructose 6-phosphate (R00760, EC 2.7.1.4). Catalysed by fructokinase: QF118_07015.

Modules complete in this genome
* UDP-Glc biosynthesis, Glc => UDP-Glc (M00549)
* UDP-GlcNAc biosynthesis, prokaryotes, Fru-6P => UDP-GlcNAc (M00909)
* UDP-MurNAc biosynthesis, Fru-6P => UDP-MurNAc (M00995)
* UDP-GlcA/GalA biosynthesis, UDP-Glc => UDP-GlcA => UDP-GalA (M00999)
* UDP-Galf biosynthesis, UDP-Glc => UDP-Galf (M01004)
* GDP-Man biosynthesis, Fru-6P => GDP-Man (M01000)
